EMBL GEMs Hydrogenophaga pseudoflava NBRC 102511: Reactions with no subsystem
Organism: Hydrogenophaga pseudoflava NBRC 102511
18 reactions and 15 genes.

reaction | equation | compartment | EC | gene rule | PMID
ALCD3: Alcohol dehydrogenase (propanol) | NAD+ + 1-Propanol <=> H+ + NADH + Propanal | cytosol | 1.1.1.202 | WP_066160274.1 | -
ASR2: Arsenate reductase (thioredoxin) | Arsenate + Reduced thioredoxin => Arsenite + H2O + Oxidized thioredoxin | cytosol | 1.20.4.4 | WP_066151331.1 | -
CYSS2 | O-Acetyl-L-serine + Thiosulfate => Acetate + S-Sulfo-L-cysteine | cytosol | 2.5.1.47 | WP_066158590.1 | -
ECOAH5_2: 3 hydroxyacyl CoA dehydratase  3 hydroxydodecanoyl CoA | (S)-3-Hydroxydodecanoyl-CoA <=> H2O + Trans Dodec 2 enoyl CoA | cytosol | - | WP_066161060.1 | -
FLDO: NAD(P)H-flavin oxidoreductase | Reduced FMN + NADP+ => FMN + H+ + NADPH | cytosol | 1.5.1.39 | WP_066152562.1 | -
GRXR: Glutaredoxin reductase | Glutaredoxin (oxidized) + 2 Reduced glutathione => Glutaredoxin (reduced) + Oxidized glutathione | cytosol | 1.8.4.2 | WP_066152991.1 or WP_066158534.1 | -
GTHPe_1: Glutathione peroxidase | Oxidized glutathione + 2 H2O <=> 2 Reduced glutathione + Hydrogen peroxide | extracellular space | - | WP_066152408.1 | -
HACD1_2: 3 hydroxyacyl CoA dehydrogenase  acetoacetyl CoA | Acetoacetyl-CoA + H+ + NADH <=> NAD+ + S 3 Hydroxybutyryl CoA | cytosol | - | WP_066153743.1 | -
ECOAH1_2: 3 hydroxyacyl CoA dehydratase  3 hydroxybutanoyl CoA | S 3 Hydroxybutyryl CoA <=> Crotonoyl-CoA + H2O | cytosol | - | WP_066161060.1 | -
HHDDI_1: 2-hydroxyhepta-2,4-diene-1,7-dioate isomerase | 2-Hydroxyhepta-2-4-dienedioate <=> 2-Oxohept-3-ene-1,7-dioate | cytosol | - | - | -
KAT2: 3-ketoacyl-CoA thiolase | 3-Oxohexanoyl-CoA + CoA => Acetyl-CoA + Butanoyl-CoA | cytosol | 2.3.1.9 | WP_066155328.1 | -
HMGCOASi: Hydroxymethylglutaryl CoA synthase (ir) | Acetoacetyl-CoA + Acetyl-CoA + H2O => CoA + H+ + Hydroxymethylglutaryl CoA | cytosol | 2.3.3.10 | - | -
OP4ENH3 | H2O + 2-Oxopent-4-enoate => 4-Hydroxy-2-oxopentanoate | cytosol | 4.2.1.80 | WP_066160065.1 | -
HOPNTAL3 | 4-Hydroxy-2-oxopentanoate => Acetaldehyde + Pyruvate | cytosol | 4.1.3.39 | WP_066151698.1 | -
AOR_CL: Acetaldehyde:ferredoxin oxidoreductase | Acetaldehyde + H2O + Ferredoxin (oxidized form 4:2) => Acetate + 3 H+ + Ferredoxin (reduced form 4:2) | cytosol | - | WP_066155698.1 | -
PGM_1: Phosphoglycerate mutase | 3-Phospho-D-glycerate <=> D-Glycerate 2-phosphate | cytosol | 5.4.2.12 | WP_066155423.1 | -
XYLI2i: Xylose isomerase | D-Fructose => D-Glucose | cytosol | 5.3.1.5 | WP_066152726.1 | -
Growth: Biomass reaction | 0.000215957 10-Formyltetrahydrofolate + 0.497466 L-Alanine + 0.000215957 S-Adenosyl-L-methionine + 0.286451 L-Arginine + 0.233442 L-Asparagine + 0.233442 L-Aspartate + 52.4155 ATP + 0.00504062 Calcium + 0.00504062 Chloride + 0.000557809 CoA + 9.68419e-05 Co2+ + 0.129292 CTP + 0.000686609 Cu2+ + 0.0886878 L-Cysteine + 0.0253397 DATP + 0.0261638 DCTP + 0.0261638 DGTP + 0.0253397 DTTP + 0.000215957 FAD + 0.00650293 Fe2+ + 0.00756142 Fe3+ + 0.254849 L-Glutamine + 0.254849 L-Glutamate + 0.59329 Glycine + 0.208303 GTP + 47.0666 H2O + 0.0917461 L-Histidine + 0.281354 L-Isoleucine + 0.189029 Potassium + 0.436303 L-Leucine + 0.332324 L-Lysine + 0.148832 L-Methionine + 0.00840103 Magnesium + 0.000215957 5,10-Methylenetetrahydrofolate + 0.000669178 Mn2+ + 9.68419e-05 Menaquinol 8 + 0.00177318 NAD+ + 0.000432883 NADP+ + 0.179414 L-Phenylalanine + 0.214074 L-Proline + 0.000215957 Pyridoxal 5'-phosphate + 0.000215957 Riboflavin + 0.208977 L-Serine + 0.004201 Sulfate + 0.000215957 5,6,7,8-Tetrahydrofolate + 0.000215957 Thiamine diphosphate + 0.245675 L-Threonine + 0.0550478 L-Tryptophan + 0.133541 L-Tyrosine + 0.0968419 Undecaprenyl-diphospho-N-acetylmuramoyl-(N-acetylglucosamine)-L-ala-D-glu-meso-2,6-diaminopimeloyl-D-ala-D-ala + 0.139553 UTP + 0.409798 L-Valine + 0.000330231 Zinc => 52.2462 ADP + 52.2462 H+ + 52.242 Phosphate + 0.749462 Diphosphate | cytosol | - | - | -

Genes: WP_066160274.1, WP_066155698.1, WP_066151331.1, WP_066158590.1, WP_066161060.1, WP_066152562.1, WP_066152991.1, WP_066158534.1, WP_066152408.1, WP_066153743.1, WP_066151698.1, WP_066155328.1, WP_066160065.1, WP_066155423.1, WP_066152726.1